Organism: Povalibacter uvarum. Proteins placed by automatic annotation (unreviewed entries).

Sub-pathway: adenosylcobalamin from cob(II)yrinate a,c-diamide
Step 2 of 7: corrinoid adenosyltransferase (EC 2.5.1.17). Genes: HNQ60_000855 (A0A841HI01)
  2 cob(II)yrinate a,c diamide + reduced [electron-transfer flavoprotein] + 2 ATP = 2 adenosylcob(III)yrinate a,c-diamide + 2 triphosphate + oxidized [electron-transfer flavoprotein] + 3 H(+) [RHEA:11528]
  2 cob(II)alamin + reduced [electron-transfer flavoprotein] + 2 ATP = 2 adenosylcob(III)alamin + 2 triphosphate + oxidized [electron-transfer flavoprotein] + 3 H(+) [RHEA:28671]

Sub-pathway: precorrin-2 from uroporphyrinogen III
Step 1 of 1: uroporphyrinogen-III C-methyltransferase (EC 2.1.1.107); precorrin-2 dehydrogenase (EC 1.3.1.76); sirohydrochlorin ferrochelatase (EC 4.99.1.4). Genes: cysG (HNQ60_002431, A0A841HMP8)
  uroporphyrinogen III + 2 S-adenosyl-L-methionine = precorrin-2 + 2 S-adenosyl-L-homocysteine + H(+) [RHEA:32459]
  precorrin-2 + NAD(+) = sirohydrochlorin + NADH + 2 H(+) [RHEA:15613]
  siroheme + 2 H(+) = sirohydrochlorin + Fe(2+) [RHEA:24360]

Pathway: adenosylcobalamin biosynthesis (cofactor biosynthesis) in Povalibacter uvarum.
